ramipril pharmacodynamics pathway
Rattus rattus, Rat Genome Database Pathway Ontology annotations

The pathway of ramipril-target interaction and of the biochemical or physiological responses to drug. The drug is an ACE inhibitor used for the treatment of hypertension and also for other cardiovascular and kidney diseases. Genetic variations can cause differences in the response of the organism to the drug.

Identifier: PW:0001712
Parent terms: is a ACE inhibitor pharmacodynamics pathway; is a ramipril drug pathway
Evidence codes: ISO sequence orthology

Genes annotated directly (3):
- Ren (renin): ISO from SMPDB
- Agtr1 (angiotensin II receptor type 1): ISO from SMPDB
- Agt (angiotensinogen): ISO from SMPDB
